Organism: Fusarium denticulatum. Proteins placed by automatic annotation (unreviewed entries).

Sub-pathway: AMP from adenine
Step 1 of 1: adenine phosphoribosyltransferase (EC 2.4.2.7). Genes: FDENT_6211 (A0A8H5UCV4)
  AMP + diphosphate = 5-phospho-alpha-D-ribose 1-diphosphate + adenine [RHEA:16609]

Sub-pathway: AMP from adenosine
Step 1 of 1: adenosine kinase (EC 2.7.1.20). Genes: FDENT_2148 (A0A8H5XGT4)
  adenosine + ATP = AMP + ADP + H(+) [RHEA:20824]

Pathway: AMP biosynthesis via salvage pathway (purine metabolism) in Fusarium denticulatum.
